Organism: Brassica rapa
Source: MapMan bin assignment (PLAZA 5.0)

Genes assigned to this bin (2):
- BraA08t35219Z
- BraA09t41755Z

MapMan bin: Nutrient uptake > nitrogen assimilation > nitrate uptake system > nitrate transceptor (NRT1.1)
Identifier: 25.1.2.1
Parent bin: Nutrient uptake > nitrogen assimilation > nitrate uptake system
